One subsystem of EMBL GEMs Hymenobacter mucosus DSM 28041, a genome-scale metabolic model of Hymenobacter mucosus DSM 28041: 3 reactions and 2 genes.
The model file names no subsystems; reactions are grouped by the subsystem or pathway that their identifiers have in BiGG, VMH, KEGG or MetaCyc, so a group may be only a fragment of its pathway.

1. ACP1 FMN, EC 3.1.3.2
   FMN + H2O => Phosphate + Riboflavin  (cytosol)
   Genes: WP_045689301.1

2. GTP cyclohydrolase II
   GTP + 3 H2O => Formate + 2 H+ + Diphosphate + 2 5 Diamino 6 hydroxy 4 5 phosphoribosylamino pyrimidine  (cytosol)
   Genes: WP_089331469.1

3. Diaminohydroxyphosphoribosylaminopyrimidine deaminase
   H+ + H2O + 2 5 Diamino 6 hydroxy 4 5 phosphoribosylamino pyrimidine => 5-Amino-6-(5'-phosphoribosylamino)uracil + Ammonium  (cytosol)

Subsystem: Riboflavin metabolism